16bestgem Chordaria linearis: dicranin biosynthesis
Organism: Chordaria linearis
4 reactions and 4 genes.

1. RXN-11680
   a [glycerolipid]-linoleate + dioxygen + 2 a ferrocytochrome b5 + 2 H+ → a [glycerolipid]-γ-linolenate + 2 a ferricytochrome b5 + 2 H2O  (cytosol)
   Genes: (C_linearis_contig9_16479_1) or (C_linearis_contig2_4977_1) or (C_linearis_contig34_8840_1) or (C_linearis_contig20_5121_1) or (C_linearis_contig2_4977_1 and C_linearis_contig9_16479_1)

2. RXN-11681
   a [glycerolipid]-γ-linolenate + dioxygen + 2 a ferrocytochrome b5 + 2 H+ → a [glycerolipid]-((9Z,12Z)-octadecadien-6-ynoate + 2 H2O + 2 a ferricytochrome b5  (cytosol)
   Genes: (C_linearis_contig9_16479_1) or (C_linearis_contig2_4977_1) or (C_linearis_contig34_8840_1) or (C_linearis_contig20_5121_1) or (C_linearis_contig2_4977_1 and C_linearis_contig9_16479_1)

3. α-linolenate Δ6-desaturase (RXN-8347)
   a [glycerolipid]-α-linolenate + dioxygen + 2 a ferrocytochrome b5 + 2 H+ → a [glycerolipid]-stearidonate + 2 a ferricytochrome b5 + 2 H2O  (cytosol)
   Genes: (C_linearis_contig2_4977_1 and C_linearis_contig9_16479_1) or (C_linearis_contig34_8840_1) or (C_linearis_contig20_5121_1) or (C_linearis_contig2_4977_1) or (C_linearis_contig9_16479_1)

4. RXN-11682
   a [glycerolipid]-stearidonate + 2 a ferrocytochrome b5 + dioxygen + 2 H+ → a [glycerolipid]-dicranin + 2 a ferricytochrome b5 + 2 H2O  (cytosol)
   Genes: (C_linearis_contig9_16479_1) or (C_linearis_contig2_4977_1) or (C_linearis_contig34_8840_1) or (C_linearis_contig20_5121_1) or (C_linearis_contig2_4977_1 and C_linearis_contig9_16479_1)